A KEGG organism pathway
Organism: Anaerococcus prevotii (Prokaryotes > Bacteria > other Bacillota > Anaerococcus)
The steps and any description are KEGG's general ones. This genome's genes are matched to them by orthology.

Reaction sequence 1
(1) L-Serine <=> O-Acetyl-L-serine. L-Serine + Acetyl-CoA <=> O-Acetyl-L-serine + CoA (R00586, EC 2.3.1.30). Catalysed by serine O-acetyltransferase: Apre_0954.
(2) O-Acetyl-L-serine + Hydrogen sulfide => L-Cysteine. O-Acetyl-L-serine + Hydrogen sulfide <=> L-Cysteine + Acetate (R00897, EC 2.5.1.47). Catalysed by cysteine synthase: Apre_0955.

Reaction sequence 2 (genes listed for only part of it)
(1) L-Methionine => S-Adenosyl-L-methionine. Orthophosphate + Diphosphate + S-Adenosyl-L-methionine <=> ATP + L-Methionine + H2O (R00177, EC 2.5.1.6). Catalysed by S-adenosylmethionine synthetase: Apre_0177.
(2) S-Adenosyl-L-methionine => S-Adenosyl-L-homocysteine. S-Adenosyl-L-methionine + DNA cytosine <=> S-Adenosyl-L-homocysteine + 5-Methylcytosine in DNA (R04858, EC 2.1.1.37). Catalysed by DNA (cytosine-5)-methyltransferase 1: Apre_1823.
(3) S-Adenosyl-L-homocysteine => L-Homocysteine. Reaction R00192. No gene is listed for this step.
(4) L-Serine + L-Homocysteine => L-Cystathionine. Reaction R01290. No gene is listed for this step.

Further reactions
- L-Homoserine <=> O-Succinyl-L-homoserine. Succinyl-CoA + L-Homoserine <=> CoA + O-Succinyl-L-homoserine (R01777, EC 2.3.1.46). Catalysed by homoserine O-succinyltransferase/O-acetyltransferase: Apre_0280.
- L-Cystathionine => L-Homocysteine. L-Cystathionine + H2O <=> L-Homocysteine + Ammonia + Pyruvate (R01286, EC 4.4.1.13). Catalysed by cysteine-S-conjugate beta-lyase: Apre_1624.
- Methanethiol => L-Methionine. O-Acetyl-L-homoserine + Methanethiol <=> L-Methionine + Acetate (R00651, EC 2.5.1.49). Catalysed by O-acetylhomoserine (thiol)-lyase: Apre_0281.
- 5'-Methylthioadenosine => 5'-S-Methyl-5'-thioinosine. 5'-Methylthioadenosine + H2O <=> 5'-S-Methyl-5'-thioinosine + Ammonia (R09660, EC 3.5.4.31). Catalysed by 5-methylthioadenosine/S-adenosylhomocysteine deaminase: Apre_0977.
- S-Inosyl-L-homocysteine => S-Adenosyl-L-homocysteine. S-Adenosyl-L-homocysteine + H2O <=> S-Inosyl-L-homocysteine + Ammonia (R00193, EC 3.5.4.28). Catalysed by 5-methylthioadenosine/S-adenosylhomocysteine deaminase: Apre_0977.
- L-Homoserine => O-Acetyl-L-homoserine. Acetyl-CoA + L-Homoserine <=> CoA + O-Acetyl-L-homoserine (R01776, EC 2.3.1.31). Catalysed by homoserine O-succinyltransferase/O-acetyltransferase: Apre_0280.
- O-Acetyl-L-homoserine => L-Homocysteine. O-Acetyl-L-homoserine + Hydrogen sulfide <=> L-Homocysteine + Acetate (R01287, EC 2.5.1.49). Catalysed by O-acetylhomoserine (thiol)-lyase: Apre_0281.
- O-Acetyl-L-homoserine => L-Homocysteine. O-Acetyl-L-homoserine + Thiosulfate + Thioredoxin + H+ <=> L-Homocysteine + Sulfite + Thioredoxin disulfide + Acetate (R02026). Catalysed by O-acetylhomoserine (thiol)-lyase: Apre_0281.
- (S)-2-Aminobutanoate => gamma-L-Glutamyl-L-2-aminobutyrate. ATP + L-Glutamate + (S)-2-Aminobutanoate <=> ADP + Orthophosphate + gamma-L-Glutamyl-L-2-aminobutyrate (R10993, EC 6.3.2.2). Catalysed by glutamate---cysteine ligase: Apre_0135.
- L-Cysteine <=> Pyruvate. L-Cysteine + H2O <=> Hydrogen sulfide + Pyruvate + Ammonia (R00782, EC 4.4.1.13). Catalysed by cysteine-S-conjugate beta-lyase: Apre_1624.
- Mercaptopyruvate => 3-Mercaptolactate. 3-Mercaptolactate + NAD+ <=> Mercaptopyruvate + NADH + H+ (R03104, EC 1.1.1.27). Catalysed by L-lactate dehydrogenase: Apre_1065, Apre_1232.
- L-Cystine => Thiocysteine. L-Cystine + H2O <=> Pyruvate + Ammonia + Thiocysteine (R02408, EC 4.4.1.13). Catalysed by cysteine-S-conjugate beta-lyase: Apre_1624.
- L-Serine => Dehydroalanine. L-Serine <=> Dehydroalanine + H2O (R00590, EC 4.3.1.17). Catalysed by L-serine dehydratase: Apre_0097, Apre_0098.
- O-Phospho-L-serine => L-Cysteine. O-Phospho-L-serine + Hydrogen sulfide <=> L-Cysteine + Orthophosphate (R07274, EC 2.5.1.47). Catalysed by cysteine synthase: Apre_0955.
- L-Methionine S-oxide => L-Methionine. L-Methionine + Thioredoxin disulfide + H2O <=> L-Methionine S-oxide + Thioredoxin (R02025, EC 1.8.4.14). Catalysed by L-methionine (R)-S-oxide reductase: Apre_1057.

Name of this pathway: Cysteine and methionine metabolism - Anaerococcus prevotii
KEGG pathway apr00270
Class: Metabolism > Amino acid metabolism

Modules complete in this genome
- Cysteine biosynthesis, serine => cysteine (M00021)
